Aminoacyl-tRNA synthetases in Serpentinimonas raichei A1

Genome GCF_000828895.1 (Betaproteobacteria); 22 of 26 orthologous groups present.

- AlaS, Alanyl-tRNA synthetase (COG0013; EC 6.1.1.7): SRAA_RS07780 (WP_171820250.1, 874 aa)
- ArgS, Arginyl-tRNA synthetase (COG0018; EC 6.1.1.19): SRAA_RS10800 (WP_045532675.1, 567 aa)
- AspS, Aspartyl-tRNA synthetase (COG0173; EC 6.1.1.12): SRAA_RS02320 (WP_045530722.1, 599 aa)
- CysS, Cysteinyl-tRNA synthetase (COG0215; EC 6.1.1.16): SRAA_RS06280 (WP_045531518.1, 468 aa)
- GatA, Asp-tRNAAsn/Glu-tRNAGln amidotransferase A subunit or related amidase (COG0154; EC 6.3.5.7): SRAA_RS01060 (WP_045530455.1, 610 aa), SRAA_RS05795 (WP_045531427.1, 501 aa), SRAA_RS08835 (WP_045532195.1, 515 aa)
- GatB, Asp-tRNAAsn/Glu-tRNAGln amidotransferase B subunit (COG0064): SRAA_RS08840 (WP_045532201.1, 493 aa)
- GatC, Asp-tRNAAsn/Glu-tRNAGln amidotransferase C subunit (COG0721): SRAA_RS08830 (WP_045532193.1, 99 aa)
- GlyS, Glycyl-tRNA synthetase beta subunit (COG0751; EC 6.1.1.14): SRAA_RS09145 (WP_045532279.1, 748 aa)
- GlyQ, Glycyl-tRNA synthetase alpha subunit (COG0752; EC 6.1.1.14): SRAA_RS09150 (WP_045533627.1, 330 aa)
- HisS, Histidyl-tRNA synthetase (COG0124; EC 6.1.1.21): SRAA_RS03190 (WP_045530927.1, 431 aa)
- IleS, Isoleucyl-tRNA synthetase (COG0060; EC 6.1.1.5): SRAA_RS08910 (WP_045532219.1, 964 aa)
- LeuS, Leucyl-tRNA synthetase (COG0495; EC 6.1.1.4): SRAA_RS11425 (WP_045532819.1, 941 aa)
- LysU, Lysyl-tRNA synthetase (class II) (COG1190; EC 6.1.1.6): SRAA_RS01155 (WP_045533023.1, 512 aa)
- MetG, Methionyl-tRNA synthetase (COG0143; EC 6.1.1.10): SRAA_RS06505 (WP_045531564.1, 728 aa)
- PheS, Phenylalanyl-tRNA synthetase alpha subunit (COG0016; EC 6.1.1.20): SRAA_RS04325 (WP_045531180.1, 356 aa)
- PheT, Phenylalanyl-tRNA synthetase beta subunit (COG0072; EC 6.1.1.20): SRAA_RS04330 (WP_045531181.1, 809 aa)
- ProS, Prolyl-tRNA synthetase (COG0442; EC 6.1.1.15): SRAA_RS08070 (WP_045531989.1, 581 aa)
- SerS, Seryl-tRNA synthetase (COG0172; EC 6.1.1.11): SRAA_RS06190 (WP_045531503.1, 449 aa)
- TrpS, Tryptophanyl-tRNA synthetase (COG0180; EC 6.1.1.2): SRAA_RS08715 (WP_045532171.1, 447 aa)
- TyrS, Tyrosyl-tRNA synthetase (COG0162; EC 6.1.1.1): SRAA_RS09825 (WP_082040014.1, 425 aa)
- ThrS, Threonyl-tRNA synthetase (COG0441; EC 6.1.1.3): SRAA_RS04305 (WP_045531177.1, 635 aa)
- ValS, Valyl-tRNA synthetase (COG0525; EC 6.1.1.9): SRAA_RS07610 (WP_045531864.1, 1099 aa)
Not found in this genome: AsnS (COG0017), GRS1 (COG0423), LysS (COG1384), SepRS (COG2024)
